Fructose and mannose metabolism in Photobacterium phosphoreum
Subsystem of Photobacterium_phosphoreum_S20_bc16_testmultiplegenomes (TheMEMOLab/SalmonMicrobialGenomeAtlas_SMGA), a genome-scale metabolic model of Photobacterium phosphoreum. It holds 4 reactions and 4 genes.

- D-Fructose 1-phosphate <=> Dihydroxyacetone phosphate + D-Glyceraldehyde in the cytosol. D-Fructose 1-Phosphate D-Glyceraldehyde-3-Phosphate-Lyase (EC 4.1.2.13), encoded by Photobacterium_phosphoreum_S20_bc16__testmultiplegenomes.RAST.CDS.2240.
- ATP + D-Fructose => ADP + D-Fructose 6-phosphate + H+ in the cytosol. Hexokinase (D-Fructose:ATP) (EC 2.7.1.1, 2.7.1.4), encoded by Photobacterium_phosphoreum_S20_bc16__testmultiplegenomes.RAST.CDS.4578.
- D-Mannose 6-phosphate <=> D-Fructose 6-phosphate in the cytosol. Mannose-6-Phosphate Isomerase (EC 5.3.1.8), encoded by Photobacterium_phosphoreum_S20_bc16__testmultiplegenomes.RAST.CDS.2514.
- D-Mannose 1-phosphate <=> D-Mannose 6-phosphate in the cytosol. Phosphomannomutase (EC 5.4.2.8), encoded by Photobacterium_phosphoreum_S20_bc16__testmultiplegenomes.RAST.CDS.3559.

Genes: Photobacterium_phosphoreum_S20_bc16__testmultiplegenomes.RAST.CDS.2240, Photobacterium_phosphoreum_S20_bc16__testmultiplegenomes.RAST.CDS.4578, Photobacterium_phosphoreum_S20_bc16__testmultiplegenomes.RAST.CDS.2514, Photobacterium_phosphoreum_S20_bc16__testmultiplegenomes.RAST.CDS.3559